Glycerol fermentation in Sporisorium reilianum SRZ2

Class: Polyol metabolism. Proteins placed by automatic annotation (unreviewed entries).

Sub-pathway: glycerone phosphate from glycerol (oxidative route)
Step 2 of 2: glycerone kinase (EC 2.7.1.29); triokinase (EC 2.7.1.28). Genes: sr11449 (E6ZJJ6)
  dihydroxyacetone + ATP = dihydroxyacetone phosphate + ADP + H(+) [RHEA:15773]
  D-glyceraldehyde + ATP = D-glyceraldehyde 3-phosphate + ADP + H(+) [RHEA:13941]
